Pathway: Pentose phosphate pathway - Fusarium verticillioides
KEGG pathway fvr00030
Organism: Fusarium verticillioides (Eukaryotes > Fungi > Ascomycetes > Sordariomycetes)
Derived from the reference map by orthology, which does not show that the pathway is active here.
Class: Metabolism > Carbohydrate metabolism

The pentose phosphate pathway is a process of glucose turnover that produces NADPH as reducing equivalents and pentoses as essential parts of nucleotides. There are two different phases in the pathway. One is irreversible oxidative phase in which glucose-6P is converted to ribulose-5P by oxidative decarboxylation, and NADPH is generated. The other is reversible non-oxidative phase in which phosphorylated sugars are interconverted to generate xylulose-5P, ribulose-5P, and ribose-5P. Phosphoribosyl pyrophosphate (PRPP) formed from ribose-5P is an activated compound used in the biosynthesis of histidine and purine/pyrimidine nucleotides. This pathway map also shows the Entner-Doudoroff pathway where 6-P-gluconate is dehydrated and then cleaved into pyruvate and glyceraldehyde-3P.

Pentose phosphate pathway (Pentose phosphate cycle) (module M00004, complete in this genome):
Step 1: beta-D-Glucose 6-phosphate => D-Glucono-1,5-lactone 6-phosphate. beta-D-Glucose 6-phosphate + NADP+ <=> D-Glucono-1,5-lactone 6-phosphate + NADPH + H+ (R02736, EC 1.1.1.363, 1.1.1.49). Catalysed by glucose-6-phosphate 1-dehydrogenase: FVEG_01410. Alternatively: beta-D-Glucose 6-phosphate + NAD+ <=> D-Glucono-1,5-lactone 6-phosphate + NADH + H+ (R10907, EC 1.1.1.363). Catalysed by glucose-6-phosphate 1-dehydrogenase: FVEG_01410.
Step 2: D-Glucono-1,5-lactone 6-phosphate => 6-Phospho-D-gluconate. D-Glucono-1,5-lactone 6-phosphate + H2O <=> 6-Phospho-D-gluconate (R02035, EC 3.1.1.31). Catalysed by 6-phosphogluconolactonase: FVEG_08150.
Step 3: 6-Phospho-D-gluconate => D-Ribulose 5-phosphate. 6-Phospho-D-gluconate + NADP+ <=> D-Ribulose 5-phosphate + CO2 + NADPH + H+ (R01528, EC 1.1.1.44). Catalysed by 6-phosphogluconate dehydrogenase: FVEG_01238, FVEG_05837, FVEG_10571. Alternatively: 6-Phospho-D-gluconate + NAD+ <=> D-Ribulose 5-phosphate + CO2 + NADH + H+ (R10221, EC 1.1.1.343). Catalysed by 6-phosphogluconate dehydrogenase: FVEG_01238, FVEG_05837, FVEG_10571.
Step 4: D-Ribulose 5-phosphate <=> D-Xylulose 5-phosphate (R01529, EC 5.1.3.1). Catalysed by ribulose-phosphate 3-epimerase: FVEG_01153.
Step 5: From the product of step 3: D-Ribulose 5-phosphate <=> D-Ribose 5-phosphate. D-Ribose 5-phosphate <=> D-Ribulose 5-phosphate (R01056, EC 5.3.1.6). Catalysed by ribose 5-phosphate isomerase A: FVEG_09094.
Step 6: D-Ribose 5-phosphate + D-Xylulose 5-phosphate <=> Sedoheptulose 7-phosphate + D-Glyceraldehyde 3-phosphate. Sedoheptulose 7-phosphate + D-Glyceraldehyde 3-phosphate <=> D-Ribose 5-phosphate + D-Xylulose 5-phosphate (R01641, EC 2.2.1.1). Catalysed by transketolase: FVEG_02780.
Step 7: Sedoheptulose 7-phosphate + D-Glyceraldehyde 3-phosphate <=> D-Erythrose 4-phosphate + D-Fructose 6-phosphate (R08575, EC 2.2.1.2). Catalysed by transaldolase: FVEG_01938, FVEG_08361, FVEG_11919, FVEG_16399.
Step 8: D-Erythrose 4-phosphate + D-Xylulose 5-phosphate <=> D-Fructose 6-phosphate + D-Glyceraldehyde 3-phosphate. D-Fructose 6-phosphate + D-Glyceraldehyde 3-phosphate <=> D-Erythrose 4-phosphate + D-Xylulose 5-phosphate (R01067, EC 2.2.1.1). Catalysed by transketolase: FVEG_02780.
Step 9: D-Fructose 6-phosphate <=> alpha-D-Glucose 6-phosphate. alpha-D-Glucose 6-phosphate <=> D-Fructose 6-phosphate (R13199, EC 5.3.1.9). Catalysed by glucose-6-phosphate isomerase: FVEG_04452.
Step 10: alpha-D-Glucose 6-phosphate <=> beta-D-Glucose 6-phosphate (R02739, EC 5.3.1.9). Catalysed by glucose-6-phosphate isomerase: FVEG_04452.

Formaldehyde assimilation, ribulose monophosphate pathway (module M00345, partly present):
Step 1: D-Ribulose 5-phosphate + Formaldehyde <=> D-arabino-Hex-3-ulose 6-phosphate. Reaction R05338. No gene is listed for this step.
Step 2: D-arabino-Hex-3-ulose 6-phosphate <=> D-Fructose 6-phosphate. Reaction R05339. No gene is listed for this step.
Step 3: D-Fructose 6-phosphate => D-Fructose 1,6-bisphosphate. ATP + D-Fructose 6-phosphate <=> ADP + D-Fructose 1,6-bisphosphate (R00756, EC 2.7.1.11). Catalysed by 6-phosphofructokinase 1: FVEG_04007.
Step 4: D-Fructose 1,6-bisphosphate <=> D-Glyceraldehyde 3-phosphate. D-Fructose 1,6-bisphosphate <=> Glycerone phosphate + D-Glyceraldehyde 3-phosphate (R01068, EC 4.1.2.13). Catalysed by fructose-bisphosphate aldolase, class II: FVEG_07455, FVEG_08924.

Further reactions:
* D-Ribose 5-phosphate <=> 5-Phospho-alpha-D-ribose 1-diphosphate. ATP + D-Ribose 5-phosphate <=> AMP + 5-Phospho-alpha-D-ribose 1-diphosphate (R01049, EC 2.7.6.1). Catalysed by ribose-phosphate pyrophosphokinase: FVEG_03808, FVEG_10452, FVEG_11514.
* D-Xylulose 5-phosphate => D-Glyceraldehyde 3-phosphate. D-Xylulose 5-phosphate + Orthophosphate <=> Acetyl phosphate + D-Glyceraldehyde 3-phosphate + H2O (R01621, EC 4.1.2.9). Catalysed by xylulose-5-phosphate/fructose-6-phosphate phosphoketolase: FVEG_05003, FVEG_15677.
* D-Fructose 1,6-bisphosphate => D-Fructose 6-phosphate. D-Fructose 1,6-bisphosphate + H2O <=> D-Fructose 6-phosphate + Orthophosphate (R00762, EC 3.1.3.11). Catalysed by fructose-1,6-bisphosphatase I: FVEG_03829.
* alpha-D-Glucose 6-phosphate <=> beta-D-Fructose 6-phosphate (R02740, EC 5.3.1.9). Catalysed by glucose-6-phosphate isomerase: FVEG_04452.
* D-Gluconic acid => 6-Phospho-D-gluconate. ATP + D-Gluconic acid <=> ADP + 6-Phospho-D-gluconate (R01737, EC 2.7.1.12). Catalysed by gluconokinase: FVEG_01142, FVEG_12860.
* D-Glucono-1,5-lactone => D-Gluconic acid. D-Glucono-1,5-lactone + H2O <=> D-Gluconic acid (R01519, EC 3.1.1.17). Catalysed by gluconolactonase: FVEG_03063, FVEG_10940, FVEG_12910.
* D-Ribose <=> D-Ribose 5-phosphate. ATP + D-Ribose <=> ADP + D-Ribose 5-phosphate (R01051, EC 2.7.1.15). Catalysed by ribokinase: FVEG_06101, FVEG_07734, FVEG_13885.
* alpha-D-Ribose 1-phosphate <=> D-Ribose 5-phosphate (R01057, EC 5.4.2.2). Catalysed by phosphoglucomutase: FVEG_00842.
* 2-Deoxy-D-ribose 5-phosphate <=> D-Glyceraldehyde 3-phosphate. 2-Deoxy-D-ribose 5-phosphate <=> D-Glyceraldehyde 3-phosphate + Acetaldehyde (R01066, EC 4.1.2.4). Catalysed by deoxyribose-phosphate aldolase: FVEG_00103.
* Deoxyribose <=> 2-Deoxy-D-ribose 5-phosphate. 2-Deoxy-D-ribose 5-phosphate + ADP <=> Deoxyribose + ATP (R02750, EC 2.7.1.15). Catalysed by ribokinase: FVEG_06101, FVEG_07734, FVEG_13885.

Compounds on the reference map, across all species:
Pyruvate; D-Glucose; D-Fructose 6-phosphate; D-Ribose 5-phosphate; D-Glyceraldehyde 3-phosphate; 5-Phospho-alpha-D-ribose 1-diphosphate; D-Ribose; 3-Phospho-D-glycerate; D-Glucono-1,5-lactone; D-Ribulose 5-phosphate; 2-Dehydro-3-deoxy-D-gluconate; beta-D-Glucose; D-Xylulose 5-phosphate; D-Gluconic acid; D-Glycerate; D-Erythrose 4-phosphate; 6-Phospho-D-gluconate; D-Fructose 1,6-bisphosphate; D-Glyceraldehyde; alpha-D-Ribose 1-phosphate; 2-Phospho-D-glycerate; alpha-D-Glucose 6-phosphate; 2-Deoxy-D-ribose 1-phosphate; 2-Deoxy-D-ribose 5-phosphate; D-Ribose 1,5-bisphosphate; beta-D-Glucose 6-phosphate; D-Ribulose 1,5-bisphosphate; 6-Phospho-2-dehydro-D-gluconate; D-Glucono-1,5-lactone 6-phosphate; Deoxyribose; Sedoheptulose; 2-Amino-2-deoxy-D-gluconate; 2-Dehydro-3-deoxy-6-phospho-D-gluconate; Sedoheptulose 7-phosphate; D-arabino-Hex-3-ulose 6-phosphate; 2-Keto-D-gluconic acid; D-Glucosaminate-6-phosphate

Modules complete in this genome:
* Pentose phosphate pathway (Pentose phosphate cycle) (M00004)
* PRPP biosynthesis, ribose-5P => PRPP (M00005)
* Pentose phosphate pathway, oxidative phase, glucose-6P => ribulose-5P (M00006)
* Pentose phosphate pathway, non-oxidative phase, fructose-6P => ribose-5P (M00007)

Related pathways:
* Glycolysis / Gluconeogenesis; Pentose and glucuronate interconversions; Galactose metabolism; Purine metabolism; Pyrimidine metabolism; Histidine metabolism; Glyoxylate and dicarboxylate metabolism; Vitamin B6 metabolism
